Organism: Oleispira antarctica RB-8. Proteins placed by automatic annotation (unreviewed entries).

Sub-pathway: pyridoxine 5'-phosphate from D-erythrose 4-phosphate
Step 2 of 5: 4-phosphoerythronate dehydrogenase (EC 1.1.1.290). Genes: pdxB (OLEAN_C22760, R4YNF3)
  4-phospho-D-erythronate + NAD(+) = (R)-3-hydroxy-2-oxo-4-phosphooxybutanoate + NADH + H(+) [RHEA:18829]
Step 3 of 5: phosphoserine transaminase (EC 2.6.1.52). Genes: serC (OLEAN_C13900, R4YLF0)
  O-phospho-L-serine + 2-oxoglutarate = 3-phosphooxypyruvate + L-glutamate [RHEA:14329]
  4-(phosphooxy)-L-threonine + 2-oxoglutarate = (R)-3-hydroxy-2-oxo-4-phosphooxybutanoate + L-glutamate [RHEA:16573]
Step 4 of 5: 4-hydroxythreonine-4-phosphate dehydrogenase (EC 1.1.1.262). Genes: pdxA (OLEAN_C09050, R4YKJ6)
  4-(phosphooxy)-L-threonine + NAD(+) = 3-amino-2-oxopropyl phosphate + CO2 + NADH [RHEA:32275]
Step 5 of 5: pyridoxine 5'-phosphate synthase (EC 2.6.99.2). Genes: pdxJ (OLEAN_C14650, R4YLJ1)
  3-amino-2-oxopropyl phosphate + 1-deoxy-D-xylulose 5-phosphate = pyridoxine 5'-phosphate + phosphate + 2 H2O + H(+) [RHEA:15265]

Pathway: pyridoxine 5'-phosphate biosynthesis (cofactor biosynthesis) in Oleispira antarctica RB-8.
